Nicotinate and nicotinamide metabolism in Intestinimonas gabonensis
Subsystem of 1702285.3 (emmamglass/ProbioticsAndWomensHealth), a genome-scale metabolic model of Intestinimonas gabonensis. It holds 14 reactions and 17 genes.
The model file names no subsystems; reactions are grouped by the subsystem or pathway that their identifiers have in BiGG, VMH, KEGG or MetaCyc, so a group may be only a fragment of its pathway.
Identifiers like fpla:A4U99_09620 are KEGG genes, often of other species, which seem to stand in for this genome's matching genes.

reaction | equation | compartment | EC | gene rule | PMID
rxn38696_c: Rxnbwi-19.X | ATP + NAD ⇌ NADP + ADP + H+ | cytosol | 2.7.1.23 | fpla:A4U99_09620 or afs:AFR_33235 | -
rxn20003_c: L-Aspartate Oxidase | O2 + L-Aspartate → Iminoaspartate + H2O2 | cytosol | 1.4.3.16 | rxy:Rxyl_0107 | -
rxn20661_c: Quinolinate Synthase | Glycerone-phosphate + Iminoaspartate → Quinolinate + 2 H2O + Phosphate + H+ | cytosol | 2.5.1.72 | saga:M5M_19155 | -
rxn38181_c: NAD diphosphatase | H2O + NAD → AMP + 2 H+ + Nicotinamide ribonucleotide | cytosol | 3.6.1.22, 3.6.1.9 | roo:G5S37_30000 | -
rxn30860_c: Nicotinamide ribonucleotide phosphohydrolase | Nicotinamide ribonucleotide + H2O ⇌ N-Ribosylnicotinamide + Phosphate | cytosol | 3.1.3.5 | bcl:ABC0966 or lys:LBYS11_07040 or ibu:IB211_01420 or obj:EIO64_03180 or bih:BIP78_1623 | -
rxn01646_c: N-Ribosylnicotinamide:orthophosphate ribosyltransferase | Phosphate + N-Ribosylnicotinamide ⇌ Nicotinamide + H+ + Ribose 1-phosphate | cytosol | 2.4.2.1 | fpla:A4U99_16730 | -
rxn01647_c: Nicotinate D-ribonucleoside:orthophosphate ribosyltransferase | Nicotinate D-ribonucleoside + Phosphate ⇌ Niacin + H+ + Ribose 1-phosphate | cytosol | 2.4.2.1 | fpla:A4U99_16730 | -
rxn31946_c: Nicotinate Phosphoribosyltransferase | PPi + Nicotinate ribonucleotide ⇌ PRPP + Niacin | cytosol | 2.4.2.11 | fpla:A4U99_02365 or aaxa:NCTC10138_01451 | -
rxn01669_c: Nicotinamide-D-ribonucleotide amidohydrolase | H2O + Nicotinamide ribonucleotide ⇌ NH3 + Nicotinate ribonucleotide | cytosol | 3.5.1.42 | fpla:A4U99_17620 | -
rxn02400_c: Nicotinate D-ribonucleotide phosphohydrolase | Nicotinate ribonucleotide + H2O → Nicotinate D-ribonucleoside + Phosphate | cytosol | 3.1.3.5 | bcl:ABC0966 or lys:LBYS11_07040 or ibu:IB211_01420 or obj:EIO64_03180 or bih:BIP78_1623 | -
rxn02154_c: Deamino-NAD+ nucleotidohydrolase | Deamido-NAD + H2O ⇌ AMP + 2 H+ + Nicotinate ribonucleotide | cytosol | 3.6.1.22, 3.6.1.9 | roo:G5S37_30000 | -
rxn35310_c: Atp:Nicotinamide-Nucleotide Adenylyltransferase, Nucleus | ATP + Nicotinate ribonucleotide → PPi + Deamido-NAD | cytosol | 2.7.7.1, 2.7.7.18 | mul:MUL_3692 or fpla:A4U99_12750 | -
rxn33083_c: Nad(+) Synthase (Glutamine-Hydrolysing) | H2O + ATP + L-Glutamine + Deamido-NAD → NAD + PPi + AMP + L-Glutamate + 2 H+ | cytosol | 6.3.5.1 | fpla:A4U99_02000 | -
rxn35311_c: Atp:Nicotinamide-Nucleotide Adenylyltransferase, Nucleus | ATP + Nicotinamide ribonucleotide ⇌ NAD + PPi | cytosol | 2.7.7.1, 2.7.7.18 | mul:MUL_3692 or fpla:A4U99_12750 | -